Organism: Brassica rapa
Source: MapMan bin assignment (PLAZA 5.0)

Genes assigned to this bin (2):
- BraA10t44321Z
- BraA02t05337Z

MapMan bin: Protein translocation > chloroplast > inner envelope TIC translocation system > co-chaperone (Tic40)
Identifier: 23.1.3.3
Parent bin: Protein translocation > chloroplast > inner envelope TIC translocation system
